A KEGG organism pathway
Organism: Spirosoma rhododendri (Prokaryotes > Bacteria > Bacteroidota > Spirosoma)
Projected from a reference pathway through KEGG orthologs, so not all of it need apply to this organism.

[Reactions]
D-Glucose 1-phosphate => dTDP-glucose. dTTP + D-Glucose 1-phosphate <=> Diphosphate + dTDP-glucose (R02328, EC 2.7.7.24). Catalysed by glucose-1-phosphate thymidylyltransferase: rfbA (HH216_08120).
dTDP-glucose => dTDP-4-oxo-6-deoxy-D-glucose. dTDP-glucose <=> dTDP-4-oxo-6-deoxy-D-glucose + H2O (R06513, EC 4.2.1.46). Catalysed by dTDP-glucose 4,6-dehydratase: rfbB (HH216_08125), HH216_18890.

This pathway is Acarbose and validamycin biosynthesis - Spirosoma rhododendri.
KEGG pathway srho00525
Class: Metabolism > Biosynthesis of other secondary metabolites
